TRNA-queuosine biosynthesis in Pseudoprevotella muciniphila

Class: tRNA modification. Proteins placed by automatic annotation (unreviewed entries).

Member: preQ1 synthase (EC 1.7.1.13). Genes: queF (C7Y71_011815, A0A5P8E9I9)
  7-aminomethyl-7-carbaguanine + 2 NADP(+) = 7-cyano-7-carbaguanine + 2 NADPH + 3 H(+) [RHEA:13409]
Member: tRNA-guanosine(34) preQ1 transglycosylase (EC 2.4.2.29). Genes: tgt (C7Y71_001560, A0A5P8E490)
  7-aminomethyl-7-carbaguanine + guanosine(34) in tRNA = 7-aminomethyl-7-carbaguanosine(34) in tRNA + guanine [RHEA:24104]
Member: S-adenosylmethionine:tRNA ribosyltransferase-isomerase (EC 2.4.99.17). Genes: queA (C7Y71_004335, A0A5P8E5R2), queA (C7Y71_007195, A0A5P8E7F7)
  7-aminomethyl-7-carbaguanosine(34) in tRNA + S-adenosyl-L-methionine = epoxyqueuosine(34) in tRNA + adenine + L-methionine + 2 H(+) [RHEA:32155]
